9691 (GEMsforTrophicLevels): Leukotriene metabolism (part 2 of 2)
Organism: Panthera pardus
170 reactions and 178 genes.

85. HMR_1152
   5-oxo-6-trans-LTB4 + H+ + NADPH <=> 6,7-dihydro-5-oxo-LTB4 + NADP+  (peroxisome)
   Genes: CYP2J2 or CYP2D6 or CYP4F140 or CYP19A1 or CYP2S1 or CYP1B1 or CYP2E1 or CYP4X1 or CYP2A13 or CYP1A1 or CYP1A2 or CYP2A25 or CYP2F1 or ENSPPRG00000010396 or CYP3A132 or CYP3A131 or CYP2B6 or CYP2U1 or CYP4B1

86. HMR_1156, EC 1.14.14.1
   6,7-dihydro-5-oxo-LTB4 + H+ + NADPH <=> 6,7-dihydro-LTB4 + NADP+  (peroxisome)
   Genes: CYP2J2 or CYP2D6 or CYP4F140 or CYP19A1 or CYP2S1 or CYP1B1 or CYP2E1 or CYP4X1 or CYP2A13 or CYP1A1 or CYP1A2 or CYP2A25 or CYP2F1 or ENSPPRG00000010396 or CYP3A132 or CYP3A131 or CYP2B6 or CYP2U1 or CYP4B1
   Evidence: PMID 9694844

87. HMR_1160, EC 6.2.1.3
   5-oxo-12(R)-hydroxy-eicosa-(8E,10E,14Z)-trienoyl-CoA + AMP + PPi <=> 6,7-dihydro-5-oxo-LTB4 + ATP + CoA  (peroxisome)
   Genes: SLC27A2 or ACSL5 or ACSL6 or ACSBG1 or LOC109255996 or ACSL3 or ACSL4 or MEIKIN or ACSL1
   Evidence: PMID 9784915

88. HMR_1161, EC 1.3.3.6
   5-oxo-12(R)-hydroxy-eicosa-(8E,10E,14Z)-trienoyl-CoA + O2 => 5-oxo-12(R)-hydroxy-eicosa-(2E,8E,10E,14Z)-tetraenoyl-CoA + H2O2  (mitochondria)
   Genes: ACOX3 or ACOX1
   Evidence: PMID 7649996

89. HMR_1163, EC 4.2.1.17
   5-oxo-12(R)-hydroxy-eicosa-(2E,8E,10E,14Z)-tetraenoyl-CoA + H2O => 3(S),12(R)-dihydroxy-5-oxo-eicosa-(8E,10E,14Z)-trienoyl-CoA  (mitochondria)
   Genes: HADHA and ECHS1 and EHHADH
   Evidence: PMID 7649996

90. HMR_1165, EC 1.1.1.35, 1.1.1.211
   3(S),12(R)-dihydroxy-5-oxo-eicosa-(8E,10E,14Z)-trienoyl-CoA + NAD+ => 3,5-dioxo-12(R)-hydroxy-eicosa-(8E,10E,14Z)-trienoyl-CoA + H+ + NADH  (mitochondria)
   Genes: (HSD17B10 or ENSPPRG00000023635) and HADHA and HADH
   Evidence: PMID 7649996

91. HMR_1167, EC 2.3.1.16, 1.1.1.211
   3,5-dioxo-12(R)-hydroxy-eicosa-(8E,10E,14Z)-trienoyl-CoA + CoA => 3-oxo-10(R)-hydroxy-octadeca-(6E,8E,12Z)-trienoyl-CoA + acetyl-CoA  (mitochondria)
   Genes: HADHA and HADHB and ACAA2
   Evidence: PMID 7649996

92. HMR_1170, EC 3.1.2.2
   3-oxo-10(R)-hydroxy-octadeca-(6E,8E,12Z)-trienoyl-CoA + H2O => 3-oxo-10(R)-hydroxy-octadeca-(6E,8E,12Z)-trienoate + CoA + H+  (mitochondria)
   Genes: LOC109270058 or ACOT7 or LOC109253800 or ACOT4 or ACOT6
   Evidence: PMID 11673457

93. HMR_1162, EC 1.3.3.6
   5-oxo-12(R)-hydroxy-eicosa-(8E,10E,14Z)-trienoyl-CoA + O2 => 5-oxo-12(R)-hydroxy-eicosa-(2E,8E,10E,14Z)-tetraenoyl-CoA + H2O2  (peroxisome)
   Genes: ACOX3 or ACOX1
   Evidence: PMID 7649996

94. HMR_1164, EC 4.2.1.17
   5-oxo-12(R)-hydroxy-eicosa-(2E,8E,10E,14Z)-tetraenoyl-CoA + H2O => 3(S),12(R)-dihydroxy-5-oxo-eicosa-(8E,10E,14Z)-trienoyl-CoA  (peroxisome)
   Genes: HADHA and ECI2 and EHHADH and ECI1
   Evidence: PMID 7649996

95. HMR_1166, EC 1.1.1.35, 1.1.1.211
   3(S),12(R)-dihydroxy-5-oxo-eicosa-(8E,10E,14Z)-trienoyl-CoA + NAD+ => 3,5-dioxo-12(R)-hydroxy-eicosa-(8E,10E,14Z)-trienoyl-CoA + H+ + NADH  (peroxisome)
   Genes: ACAA1 and EHHADH and HSD17B4
   Evidence: PMID 7649996

96. HMR_1168, EC 2.3.1.16
   3,5-dioxo-12(R)-hydroxy-eicosa-(8E,10E,14Z)-trienoyl-CoA + CoA => 3-oxo-10(R)-hydroxy-octadeca-(6E,8E,12Z)-trienoyl-CoA + acetyl-CoA  (peroxisome)
   Genes: ACAA1 and MYO5B
   Evidence: PMID 7649996

97. HMR_1171, EC 3.1.2.2
   3-oxo-10(R)-hydroxy-octadeca-(6E,8E,12Z)-trienoyl-CoA + H2O => 3-oxo-10(R)-hydroxy-octadeca-(6E,8E,12Z)-trienoate + CoA + H+  (peroxisome)
   Genes: LOC109270058 or ACOT7 or LOC109253800 or ACOT4 or ACOT6
   Evidence: PMID 11673457

98. HMR_1186
   5-oxo-(6E)-12-epi-LTB4 <=> 5-oxo-12-HETE  (cytosol)
   Evidence: PMID 1326548, 7929234

99. HMR_1190, EC 1.1.1.184
   5-oxo-(6E)-12-epi-LTB4 + H+ + NADPH <=> 6-trans-12-epi-LTB4 + NADP+  (cytosol)
   Genes: LOC109254998 or CBR3 or ENSPPRG00000009207 or LOC109249757 or LOC109249756 or LOC109249758 or ENSPPRG00000010592 or ENSPPRG00000010621
   Evidence: PMID 9694844

100. HMR_1191, EC 1.1.1.184
   5-oxo-(6E)-12-epi-LTB4 + H+ + NADPH <=> 6-trans-12-epi-LTB4 + NADP+  (mitochondria)
   Genes: LOC109254998 or CBR3 or ENSPPRG00000009207 or LOC109249757 or LOC109249756 or LOC109249758 or ENSPPRG00000010592 or ENSPPRG00000010621
   Evidence: PMID 9694844

101. HMR_1192, EC 1.1.1.184
   5-oxo-(6E)-12-epi-LTB4 + H+ + NADPH <=> 6-trans-12-epi-LTB4 + NADP+  (peroxisome)
   Genes: LOC109254998 or CBR3 or ENSPPRG00000009207 or LOC109249757 or LOC109249756 or LOC109249758 or ENSPPRG00000010592 or ENSPPRG00000010621
   Evidence: PMID 9694844

102. HMR_1193, EC 1.14.14.1
   5-oxo-(6E)-12-epi-LTB4 + H+ + NADPH <=> 6,7-dihydro-5-oxo-12-epi-LTB4 + NADP+  (cytosol)
   Genes: CYP2J2 or CYP2D6 or CYP4F140 or CYP19A1 or CYP2S1 or CYP1B1 or CYP2E1 or CYP4X1 or CYP2A13 or CYP1A1 or CYP1A2 or CYP2A25 or CYP2F1 or ENSPPRG00000010396 or CYP3A132 or CYP3A131 or CYP2B6 or CYP2U1 or CYP4B1
   Evidence: PMID 9694844

103. HMR_1197
   6,7-dihydro-12-epi-LTB4 + NADP+ <=> 6,7-dihydro-5-oxo-12-epi-LTB4 + H+ + NADPH  (cytosol)

104. HMR_1200, EC 6.2.1.3
   5-oxo-12(S)-hydroxy-eicosa-(8E,10E,14Z)-trienoyl-CoA + AMP + PPi <=> 6,7-dihydro-5-oxo-12-epi-LTB4 + ATP + CoA  (cytosol)
   Genes: SLC27A2 or ACSL5 or ACSL6 or ACSBG1 or LOC109255996 or ACSL3 or ACSL4 or MEIKIN or ACSL1
   Evidence: PMID 9784915

105. HMR_1194, EC 1.14.14.1
   5-oxo-(6E)-12-epi-LTB4 + H+ + NADPH <=> 6,7-dihydro-5-oxo-12-epi-LTB4 + NADP+  (mitochondria)
   Genes: CYP2J2 or CYP2D6 or CYP4F140 or CYP19A1 or CYP2S1 or CYP1B1 or CYP2E1 or CYP4X1 or CYP2A13 or CYP1A1 or CYP1A2 or CYP2A25 or CYP2F1 or ENSPPRG00000010396 or CYP3A132 or CYP3A131 or CYP2B6 or CYP2U1 or CYP4B1
   Evidence: PMID 9694844

106. HMR_1198
   6,7-dihydro-12-epi-LTB4 + NADP+ <=> 6,7-dihydro-5-oxo-12-epi-LTB4 + H+ + NADPH  (mitochondria)

107. HMR_1201, EC 6.2.1.3
   5-oxo-12(S)-hydroxy-eicosa-(8E,10E,14Z)-trienoyl-CoA + AMP + PPi <=> 6,7-dihydro-5-oxo-12-epi-LTB4 + ATP + CoA  (mitochondria)
   Genes: SLC27A2 or ACSL5 or ACSL6 or ACSBG1 or LOC109255996 or ACSL3 or ACSL4 or MEIKIN or ACSL1
   Evidence: PMID 9784915

108. HMR_1195, EC 1.14.14.1
   5-oxo-(6E)-12-epi-LTB4 + H+ + NADPH <=> 6,7-dihydro-5-oxo-12-epi-LTB4 + NADP+  (endoplasmic reticulum)
   Genes: CYP2J2 or CYP2D6 or CYP4F140 or CYP19A1 or CYP2S1 or CYP1B1 or CYP2E1 or CYP4X1 or CYP2A13 or CYP1A1 or CYP1A2 or CYP2A25 or CYP2F1 or ENSPPRG00000010396 or CYP3A132 or CYP3A131 or CYP2B6 or CYP2U1 or CYP4B1
   Evidence: PMID 9694844

109. HMR_1202, EC 6.2.1.3
   5-oxo-12(S)-hydroxy-eicosa-(8E,10E,14Z)-trienoyl-CoA + AMP + PPi <=> 6,7-dihydro-5-oxo-12-epi-LTB4 + ATP + CoA  (endoplasmic reticulum)
   Genes: SLC27A2 or ACSL5 or ACSL6 or ACSBG1 or LOC109255996 or ACSL3 or ACSL4 or MEIKIN or ACSL1
   Evidence: PMID 9784915

110. HMR_1196, EC 1.14.14.1
   5-oxo-(6E)-12-epi-LTB4 + H+ + NADPH <=> 6,7-dihydro-5-oxo-12-epi-LTB4 + NADP+  (peroxisome)
   Genes: CYP2J2 or CYP2D6 or CYP4F140 or CYP19A1 or CYP2S1 or CYP1B1 or CYP2E1 or CYP4X1 or CYP2A13 or CYP1A1 or CYP1A2 or CYP2A25 or CYP2F1 or ENSPPRG00000010396 or CYP3A132 or CYP3A131 or CYP2B6 or CYP2U1 or CYP4B1
   Evidence: PMID 9694844

111. HMR_1199
   6,7-dihydro-12-epi-LTB4 + NADP+ <=> 6,7-dihydro-5-oxo-12-epi-LTB4 + H+ + NADPH  (peroxisome)

112. HMR_1203, EC 6.2.1.3
   5-oxo-12(S)-hydroxy-eicosa-(8E,10E,14Z)-trienoyl-CoA + AMP + PPi <=> 6,7-dihydro-5-oxo-12-epi-LTB4 + ATP + CoA  (peroxisome)
   Genes: SLC27A2 or ACSL5 or ACSL6 or ACSBG1 or LOC109255996 or ACSL3 or ACSL4 or MEIKIN or ACSL1
   Evidence: PMID 9784915

113. HMR_1204, EC 1.3.3.6
   5-oxo-12(S)-hydroxy-eicosa-(8E,10E,14Z)-trienoyl-CoA + O2 => 5-oxo-12(S)-hydroxy-eicosa-(2E,8E,10E,14Z)-tetraenoyl-CoA + H2O2  (mitochondria)
   Genes: ACOX3 or ACOX1
   Evidence: PMID 7649996

114. HMR_1206, EC 4.2.1.17
   5-oxo-12(S)-hydroxy-eicosa-(2E,8E,10E,14Z)-tetraenoyl-CoA + H2O => 3(S),12(S)-dihydroxy-5-oxo-eicosa-(8E,10E,14Z)-trienoyl-CoA  (mitochondria)
   Genes: HADHA and ECHS1 and EHHADH
   Evidence: PMID 7649996

115. HMR_1208, EC 1.1.1.35, 1.1.1.211
   3(S),12(S)-dihydroxy-5-oxo-eicosa-(8E,10E,14Z)-trienoyl-CoA + NAD+ => 3,5-dioxo-12(S)-hydroxy-eicosa-(8E,10E,14Z)-trienoyl-CoA + H+ + NADH  (mitochondria)
   Genes: (HSD17B10 or ENSPPRG00000023635) and HADHA and HADH
   Evidence: PMID 7649996

116. HMR_1210, EC 2.3.1.16, 1.1.1.211
   3,5-dioxo-12(S)-hydroxy-eicosa-(8E,10E,14Z)-trienoyl-CoA + CoA => 3-oxo-10(S)-hydroxy-octadeca-(6E,8E,12Z)-trienoyl-CoA + acetyl-CoA  (mitochondria)
   Genes: HADHA and HADHB and ACAA2
   Evidence: PMID 7649996

117. HMR_1212, EC 3.1.2.2
   3-oxo-10(S)-hydroxy-octadeca-(6E,8E,12Z)-trienoyl-CoA + H2O => 3-oxo-10(S)-hydroxy-octadeca-(6E,8E,12Z)-trienoate + CoA + H+  (mitochondria)
   Genes: LOC109270058 or ACOT7 or LOC109253800 or ACOT4 or ACOT6
   Evidence: PMID 11673457

118. HMR_1205, EC 1.3.3.6
   5-oxo-12(S)-hydroxy-eicosa-(8E,10E,14Z)-trienoyl-CoA + O2 => 5-oxo-12(S)-hydroxy-eicosa-(2E,8E,10E,14Z)-tetraenoyl-CoA + H2O2  (peroxisome)
   Genes: ACOX3 or ACOX1
   Evidence: PMID 7649996

119. HMR_1207, EC 4.2.1.17
   5-oxo-12(S)-hydroxy-eicosa-(2E,8E,10E,14Z)-tetraenoyl-CoA + H2O => 3(S),12(S)-dihydroxy-5-oxo-eicosa-(8E,10E,14Z)-trienoyl-CoA  (peroxisome)
   Genes: HADHA and ECI2 and EHHADH and ECI1
   Evidence: PMID 7649996

120. HMR_1209, EC 1.1.1.35, 1.1.1.211
   3(S),12(S)-dihydroxy-5-oxo-eicosa-(8E,10E,14Z)-trienoyl-CoA + NAD+ => 3,5-dioxo-12(S)-hydroxy-eicosa-(8E,10E,14Z)-trienoyl-CoA + H+ + NADH  (peroxisome)
   Genes: ACAA1 and EHHADH and HSD17B4
   Evidence: PMID 7649996

121. HMR_1211, EC 2.3.1.16
   3,5-dioxo-12(S)-hydroxy-eicosa-(8E,10E,14Z)-trienoyl-CoA + CoA => 3-oxo-10(S)-hydroxy-octadeca-(6E,8E,12Z)-trienoyl-CoA + acetyl-CoA  (peroxisome)
   Genes: ACAA1 and MYO5B
   Evidence: PMID 7649996

122. HMR_1213, EC 3.1.2.2
   3-oxo-10(S)-hydroxy-octadeca-(6E,8E,12Z)-trienoyl-CoA + H2O => 3-oxo-10(S)-hydroxy-octadeca-(6E,8E,12Z)-trienoate + CoA + H+  (peroxisome)
   Genes: LOC109270058 or ACOT7 or LOC109253800 or ACOT4 or ACOT6
   Evidence: PMID 11673457

123. HMR_1245, EC 1.1.1.184
   20-COOH-10,11-dihydro-LTB4 + NADP+ => 20-COOH-LTB4 + H+ + NADPH  (mitochondria)
   Genes: LOC109254998 or CBR3 or ENSPPRG00000009207 or LOC109249757 or LOC109249756 or LOC109249758 or ENSPPRG00000010592 or ENSPPRG00000010621
   Evidence: PMID 9862787, 8847485

124. HMR_1247
   20-COOH-LTB4 + CoA + FAD + H2O + NAD+ => 18-COOH-LTB4 + acetyl-CoA + FADH2 + H+ + NADH  (mitochondria)

125. HMR_1249, EC 6.2.1.3
   20-COOH-LTB4 + ATP + CoA <=> 20-CoA-20-oxo-LTB4 + AMP + PPi  (mitochondria)
   Genes: SLC27A2 or ACSL5 or ACSL6 or ACSBG1 or LOC109255996 or ACSL3 or ACSL4 or MEIKIN or ACSL1
   Evidence: PMID 9784915

126. HMR_1253, EC 1.3.3.6
   20-CoA-20-oxo-LTB4 + O2 => (18E)-20-oxo-20-CoA-LTB4 + H2O2  (mitochondria)
   Genes: ACOX3 or ACOX1
   Evidence: PMID 12054595

127. HMR_1255, EC 4.2.1.17
   (18E)-20-oxo-20-CoA-LTB4 + H2O => 20-CoA-20-oxo-18r-hydroxy-LTB4  (mitochondria)
   Genes: HADHA and ECHS1 and EHHADH
   Evidence: PMID 12054595

128. HMR_1257, EC 1.1.1.35, 1.1.1.211
   20-CoA-20-oxo-18r-hydroxy-LTB4 + NAD+ => 18,20-dioxo-20-CoA-LTB4 + H+ + NADH  (mitochondria)
   Genes: (HSD17B10 or ENSPPRG00000023635) and HADHA and HADH
   Evidence: PMID 12054595

129. HMR_1259, EC 2.3.1.16, 1.1.1.211
   18,20-dioxo-20-CoA-LTB4 + CoA => 18-CoA-18-oxo-dinor-LTB4 + acetyl-CoA  (mitochondria)
   Genes: HADHA and HADHB and ACAA2
   Evidence: PMID 12054595

130. HMR_1261, EC 3.1.2.2
   18-CoA-18-oxo-dinor-LTB4 + H2O => CoA + H+ + omega-carboxy-trinor-LTB4  (mitochondria)
   Genes: LOC109270058 or ACOT7 or LOC109253800 or ACOT4 or ACOT6
   Evidence: PMID 11673457

131. HMR_1246, EC 1.1.1.184
   20-COOH-10,11-dihydro-LTB4 + NADP+ => 20-COOH-LTB4 + H+ + NADPH  (peroxisome)
   Genes: LOC109254998 or CBR3 or ENSPPRG00000009207 or LOC109249757 or LOC109249756 or LOC109249758 or ENSPPRG00000010592 or ENSPPRG00000010621
   Evidence: PMID 9862787, 8847485

132. HMR_1251, EC 6.2.1.3
   20-COOH-LTB4 + ATP + CoA <=> 20-CoA-20-oxo-LTB4 + AMP + PPi  (peroxisome)
   Genes: SLC27A2 or ACSL5 or ACSL6 or ACSBG1 or LOC109255996 or ACSL3 or ACSL4 or MEIKIN or ACSL1
   Evidence: PMID 9784915

133. HMR_1254, EC 1.3.3.6
   20-CoA-20-oxo-LTB4 + O2 => (18E)-20-oxo-20-CoA-LTB4 + H2O2  (peroxisome)
   Genes: ACOX3 or ACOX1
   Evidence: PMID 12054595

134. HMR_1256, EC 4.2.1.17
   (18E)-20-oxo-20-CoA-LTB4 + H2O => 20-CoA-20-oxo-18r-hydroxy-LTB4  (peroxisome)
   Genes: HADHA and ECI2 and EHHADH and ECI1
   Evidence: PMID 12054595

135. HMR_1258, EC 1.1.1.35, 1.1.1.211
   20-CoA-20-oxo-18r-hydroxy-LTB4 + NAD+ => 18,20-dioxo-20-CoA-LTB4 + H+ + NADH  (peroxisome)
   Genes: ACAA1 and EHHADH and HSD17B4
   Evidence: PMID 12054595

136. HMR_1260, EC 2.3.1.16
   18,20-dioxo-20-CoA-LTB4 + CoA => 18-CoA-18-oxo-dinor-LTB4 + acetyl-CoA  (peroxisome)
   Genes: ACAA1 and MYO5B
   Evidence: PMID 12054595

137. HMR_1262, EC 3.1.2.2
   18-CoA-18-oxo-dinor-LTB4 + H2O => CoA + H+ + omega-carboxy-trinor-LTB4  (peroxisome)
   Genes: LOC109270058 or ACOT7 or LOC109253800 or ACOT4 or ACOT6
   Evidence: PMID 11673457

138. HMR_1250, EC 6.2.1.3
   20-COOH-LTB4 + ATP + CoA <=> 20-CoA-20-oxo-LTB4 + AMP + PPi  (endoplasmic reticulum)
   Genes: SLC27A2 or ACSL5 or ACSL6 or ACSBG1 or LOC109255996 or ACSL3 or ACSL4 or MEIKIN or ACSL1
   Evidence: PMID 9784915

139. HMR_1265, EC 6.2.1.3
   10,11-dihydro-LTB4-CoA + AMP + PPi <=> 10,11-dihydro-LTB4 + ATP + CoA  (endoplasmic reticulum)
   Genes: SLC27A2 or ACSL5 or ACSL6 or ACSBG1 or LOC109255996 or ACSL3 or ACSL4 or MEIKIN or ACSL1
   Evidence: PMID 9784915

140. HMR_1235, EC 1.14.13.30
   10,11-dihydro-LTB4 + H+ + NADPH + O2 => 20-OH-10,11-dihydro-LTB4 + H2O + NADP+  (endoplasmic reticulum)
   Genes: CYP4F3 or CYP4F140 or CYP4F22
   Evidence: PMID 9862787, 8244977

141. HMR_1237, EC 1.14.13.30
   20-OH-10,11-dihydro-LTB4 + H+ + NADPH + O2 => 10,11-dihydro-20-dihydroxy-LTB4 + H2O + NADP+  (endoplasmic reticulum)
   Genes: CYP4F3 or CYP4F140 or CYP4F22
   Evidence: PMID 9862787, 8244977

142. HMR_1239, EC 1.14.13.30
   10,11-dihydro-20-dihydroxy-LTB4 + H+ + NADPH + O2 => 10,11-dihydro-20-trihydroxy-LTB4 + H2O + NADP+  (endoplasmic reticulum)
   Genes: CYP4F3 or CYP4F140 or CYP4F22
   Evidence: PMID 9862787, 8244977

143. HMR_1270, EC 1.3.3.6
   10,11-dihydro-LTB4-CoA + O2 => 5(S),12(R)-dihydroxy-eicosa-2,8-trans-6,14-cis-tetraenoyl-CoA + H2O2  (mitochondria)
   Genes: ACOX3 or ACOX1
   Evidence: PMID 11368003, 9862787

144. HMR_1272, EC 4.2.1.17
   5(S),12(R)-dihydroxy-eicosa-2,8-trans-6,14-cis-tetraenoyl-CoA + H2O => 3(S),5(S),12(R)-trihydroxy-eicosa-8-trans-6,14-cis-trienoyl-CoA  (mitochondria)
   Genes: HADHA and ECHS1 and EHHADH
   Evidence: PMID 11368003, 9862787

145. HMR_1274, EC 1.1.1.35, 1.1.1.211
   3(S),5(S),12(R)-trihydroxy-eicosa-8-trans-6,14-cis-trienoyl-CoA + NAD+ => 3-oxo-5(S),12(R)-dihydroxy-eicosa-8-trans-6,14-cis-trienoyl-CoA + H+ + NADH  (mitochondria)
   Genes: (HSD17B10 or ENSPPRG00000023635) and HADHA and HADH
   Evidence: PMID 11368003, 9862787

146. HMR_1276, EC 2.3.1.16, 1.1.1.211
   3-oxo-5(S),12(R)-dihydroxy-eicosa-8-trans-6,14-cis-trienoyl-CoA + CoA => 3(S),10(R)-OH-octadeca-6-trans-4,12-cis-trienoyl-CoA + acetyl-CoA  (mitochondria)
   Genes: HADHA and HADHB and ACAA2
   Evidence: PMID 9862787, 11368003

147. HMR_1278, EC 3.1.2.2
   3(S),10(R)-OH-octadeca-6-trans-4,12-cis-trienoyl-CoA + H2O => 3(S),10(R)-OH-octadeca-6-trans-4,12-cis-trienoate + CoA + H+  (mitochondria)
   Genes: LOC109270058 or ACOT7 or LOC109253800 or ACOT4 or ACOT6
   Evidence: PMID 11673457

148. HMR_1271, EC 1.3.3.6
   10,11-dihydro-LTB4-CoA + O2 => 5(S),12(R)-dihydroxy-eicosa-2,8-trans-6,14-cis-tetraenoyl-CoA + H2O2  (peroxisome)
   Genes: ACOX3 or ACOX1
   Evidence: PMID 11368003, 9862787

149. HMR_1273, EC 4.2.1.17
   5(S),12(R)-dihydroxy-eicosa-2,8-trans-6,14-cis-tetraenoyl-CoA + H2O => 3(S),5(S),12(R)-trihydroxy-eicosa-8-trans-6,14-cis-trienoyl-CoA  (peroxisome)
   Genes: HADHA and ECI2 and EHHADH and ECI1
   Evidence: PMID 11368003, 9862787

150. HMR_1275, EC 1.1.1.35, 1.1.1.211
   3(S),5(S),12(R)-trihydroxy-eicosa-8-trans-6,14-cis-trienoyl-CoA + NAD+ => 3-oxo-5(S),12(R)-dihydroxy-eicosa-8-trans-6,14-cis-trienoyl-CoA + H+ + NADH  (peroxisome)
   Genes: ACAA1 and EHHADH and HSD17B4
   Evidence: PMID 11368003, 9862787

151. HMR_1277, EC 2.3.1.16
   3-oxo-5(S),12(R)-dihydroxy-eicosa-8-trans-6,14-cis-trienoyl-CoA + CoA => 3(S),10(R)-OH-octadeca-6-trans-4,12-cis-trienoyl-CoA + acetyl-CoA  (peroxisome)
   Genes: ACAA1 and MYO5B
   Evidence: PMID 9862787, 11368003

152. HMR_1279, EC 3.1.2.2
   3(S),10(R)-OH-octadeca-6-trans-4,12-cis-trienoyl-CoA + H2O => 3(S),10(R)-OH-octadeca-6-trans-4,12-cis-trienoate + CoA + H+  (peroxisome)
   Genes: LOC109270058 or ACOT7 or LOC109253800 or ACOT4 or ACOT6
   Evidence: PMID 11673457

153. HMR_1287, EC 1.14.13.34
   H+ + leukotriene E4 + NADPH + O2 => 20-hydroxy-LTE4 + H2O + NADP+  (peroxisome)
   Evidence: PMID 12054595

154. HMR_1288, EC 1.1.1.1
   20-hydroxy-LTE4 + NAD+ => 20-oxo-LTE4 + H+ + NADH  (peroxisome)
   Genes: ADHFE1 or LOC109247202 or ADH4 or ADH5
   Evidence: PMID 12054595

155. HMR_1289, EC 1.2.1.3
   20-oxo-LTE4 + H2O + NAD+ => 20-COOH-LTE4 + 2 H+ + NADH  (peroxisome)
   Genes: ALDH3A2 or ALDH7A1 or ALDH2 or ALDH9A1 or ENSPPRG00000009622 or ALDH1B1
   Evidence: PMID 12054595

156. HMR_1290, EC 6.2.1.3
   20-COOH-LTE4-CoA + AMP + PPi <=> 20-COOH-LTE4 + ATP + CoA  (peroxisome)
   Genes: SLC27A2 or ACSL5 or ACSL6 or ACSBG1 or LOC109255996 or ACSL3 or ACSL4 or MEIKIN or ACSL1
   Evidence: PMID 9784915

157. HMR_1291, EC 1.3.3.6
   20-COOH-LTE4-CoA + O2 => (18E)-20-oxo-20-CoA-LTE4 + H2O2  (peroxisome)
   Genes: ACOX3 or ACOX1
   Evidence: PMID 12054595

158. HMR_1292, EC 4.2.1.17
   (18E)-20-oxo-20-CoA-LTE4 + H2O => 18(R)-hydroxy-20-oxo-20-CoA-LTE4  (peroxisome)
   Genes: HADHA and ECI2 and EHHADH and ECI1
   Evidence: PMID 12054595

159. HMR_1293, EC 1.1.1.35, 1.1.1.211
   18(R)-hydroxy-20-oxo-20-CoA-LTE4 + NAD+ => 20-COOH-18-oxo-LTE4-CoA + H+ + NADH  (peroxisome)
   Genes: ACAA1 and EHHADH and HSD17B4
   Evidence: PMID 12054595

160. HMR_1294, EC 2.3.1.16
   20-COOH-18-oxo-LTE4-CoA + CoA => acetyl-CoA + omega-COOH-dinor-LTE4-CoA  (peroxisome)
   Genes: ACAA1 and MYO5B
   Evidence: PMID 12054595

161. HMR_1295, EC 3.1.2.2
   18-COOH-LTE4 + CoA + H+ <=> H2O + omega-COOH-dinor-LTE4-CoA  (peroxisome)
   Genes: LOC109270058 or ACOT7 or LOC109253800 or ACOT4 or ACOT6
   Evidence: PMID 11673457

162. HMR_1296, EC 1.3.3.6
   O2 + omega-COOH-dinor-LTE4-CoA => 18-COOH-(16E)-dinor-LTE5-CoA + H2O2  (peroxisome)
   Genes: ACAA1 or ACOX3 or ACOX1 or ACOX2
   Evidence: PMID 12054595

163. HMR_1297, EC 1.3.1.34
   18-COOH-(15E)-dinor-LTE4-CoA + NADP+ <=> 18-COOH-(16E)-dinor-LTE5-CoA + H+ + NADPH  (peroxisome)
   Genes: DECR2 or DECR1
   Evidence: PMID 12054595

164. HMR_1298, EC 5.3.3.8
   16e-18-oxo-18-CoA-dinor-LTE4 <=> 18-COOH-(15E)-dinor-LTE4-CoA  (peroxisome)
   Genes: HADHA and ECI2 and EHHADH and ECI1
   Evidence: PMID 12054595

165. HMR_1299, EC 4.2.1.17
   16e-18-oxo-18-CoA-dinor-LTE4 + H2O => 16(S)-hydroxy-18-oxo-18-CoA-LTE4  (peroxisome)
   Genes: HADHA and ECI2 and EHHADH and ECI1
   Evidence: PMID 12054595

166. HMR_1300, EC 1.1.1.35, 1.1.1.211
   16(S)-hydroxy-18-oxo-18-CoA-LTE4 + NAD+ => 16,18-oxo-18-CoA-dinor-LTE4 + H+ + NADH  (peroxisome)
   Genes: ACAA1 and EHHADH and HSD17B4
   Evidence: PMID 12054595

167. HMR_1301, EC 2.3.1.16
   16e-18-oxo-18-CoA-dinor-LTE4 + CoA + H2O => acetyl-CoA + 5 H+ + omega-COOH-tetranor-LTE3-CoA  (peroxisome)
   Genes: ACAA1 and MYO5B

168. HMR_1302, EC 3.1.2.27, 2.3.1.65
   H+ + H2O + omega-COOH-tetranor-LTE3-CoA => CoA + omega-COOH-tetranor-LTE3  (peroxisome)
   Genes: LOC109270058 or ACOT8

169. HMR_1303, EC 1.3.3.6
   3 H+ + O2 + omega-COOH-tetranor-LTE3-CoA => (13E)-tetranor-16-oxo-16-CoA-LTE4 + H2O2  (peroxisome)
   Genes: ACOX3 or ACOX1

170. HMR_1304, EC 3.1.2.2
   (13E)-tetranor-16-oxo-16-CoA-LTE4 + H2O => (13E)-tetranor-16-carboxy-LTE4 + CoA + H+  (peroxisome)
   Genes: LOC109270058 or ACOT7 or LOC109253800 or ACOT4 or ACOT6
   Evidence: PMID 11673457